One subsystem of Gut microbiome atlas model msp_0444, a genome-scale metabolic model of unclassified Ruminococcaceae (metagenomic species pangenome msp_0444): 3 reactions.
The model file names no subsystems; reactions are grouped by the subsystem or pathway that their identifiers have in BiGG, VMH, KEGG or MetaCyc, so a group may be only a fragment of its pathway.

1. (R)-3-Hydroxybutanoate:NAD+ oxidoreductase, EC 1.1.1.30
   NAD + (R)-3-Hydroxybutanoate <-> NADH + H+ + Acetoacetate  (cytosol)

2. Succinyl-CoA:3-oxo-acid CoA-transferase, EC 2.8.3.5
   Succinyl-CoA + Acetoacetate <-> Succinate + Acetoacetyl-CoA  (cytosol)

3. (S)-3-Hydroxy-3-methylglutaryl-CoA acetoacetyl-CoA-lyase, EC 2.3.3.10, 4.1.3.5
   H2O + Acetyl-CoA + Acetoacetyl-CoA -> CoA + H+ + HMG-CoA  (cytosol)

Subsystem: Synthesis and degradation of ketone bodies